# Cell cycle organisation > cytokinesis > preprophase microtubule organization > mitosis division plane protein (TAN1)

Organism: Zea mays
Source: MapMan bin assignment (PLAZA 5.0)

Genes assigned to this bin (1):
- LOC542642 (tangled 1)

Identifier: 13.4.1.3
Parent bin: Cell cycle organisation > cytokinesis > preprophase microtubule organization
